Organism: Oceanithermus profundus DSM 14977. Proteins placed by automatic annotation (unreviewed entries).

Sub-pathway: AMP from IMP
Step 1 of 2: adenylosuccinate synthase (EC 6.3.4.4). Genes: purA (Ocepr_0021, E4U5I4)
  IMP + L-aspartate + GTP = N(6)-(1,2-dicarboxyethyl)-AMP + GDP + phosphate + 2 H(+) [RHEA:15753]
Step 2 of 2: adenylosuccinate lyase (EC 4.3.2.2). Genes: Ocepr_0379 (E4U618)
  N(6)-(1,2-dicarboxyethyl)-AMP = fumarate + AMP [RHEA:16853]
  (2S)-2-[5-amino-1-(5-phospho-beta-D-ribosyl)imidazole-4-carboxamido]succinate = 5-amino-1-(5-phospho-beta-D-ribosyl)imidazole-4-carboxamide + fumarate [RHEA:23920]

Pathway: AMP biosynthesis via de novo pathway (purine metabolism) in Oceanithermus profundus DSM 14977.
